XMP biosynthesis via salvage pathway in Evtepia gabavorous

Class: Purine metabolism. Proteins placed by automatic annotation (unreviewed entries).

Sub-pathway: XMP from xanthine
Step 1 of 1: xanthine phosphoribosyltransferase (EC 2.4.2.22). Genes: xpt (DV520_06625, A0A3E2B3S4)
  XMP + diphosphate = xanthine + 5-phospho-alpha-D-ribose 1-diphosphate [RHEA:10800]
